Protein glycosylation in Sulfurisphaera ohwakuensis

Class: Protein modification. Proteins placed by automatic annotation (unreviewed entries).

Other members. Genes: D1869_06625 (A0A650CGJ2)
